MapMan bin: DNA damage response > DNA damage sensing and signalling > DNA damage checkpoint activation > checkpoint activation factor (MEI1)
Species: Triticum aestivum
Database: MapMan bin assignment (PLAZA 5.0)
Identifier: 14.1.3.4
Parent bin: DNA damage response > DNA damage sensing and signalling > DNA damage checkpoint activation

Genes assigned to this bin (3):
- LOC123086706 (DNA topoisomerase 2-binding protein 1-A)
- LOC123091315 (DNA topoisomerase 2-binding protein 1-A)
- LOC123096291 (DNA topoisomerase 2-binding protein 1-A)
